# Cell cycle organisation > mitosis and meiosis > metaphase to anaphase transition > Anaphase-Promoting Complex/Cyclosome (APC/C)-dependent ubiquitination > regulatory protein (OSD1/UVI4)

Organism: Carpinus fangiana
Source: MapMan bin assignment (PLAZA 5.0)

Genes assigned to this bin (2):
- Cfa016885
- Cfa020096

Identifier: 13.3.3.1.5
Parent bin: Cell cycle organisation > mitosis and meiosis > metaphase to anaphase transition > Anaphase-Promoting Complex/Cyclosome (APC/C)-dependent ubiquitination
